Lysine and threonine metabolism in Sorghum bicolor

Organism: Sorghum bicolor. PlantSEED functional roles with their genes and reactions; genes were assigned by protein similarity to curated Arabidopsis enzymes.

Aspartokinase (EC 2.7.2.4)
  genes: Sobic.001G011700, Sobic.002G111800, Sobic.002G155100, Sobic.003G412100
  ATP + L-Aspartate <=> ADP + 4-Phospho-L-aspartate
Aspartate-semialdehyde dehydrogenase (EC 1.2.1.11)
  genes: Sobic.001G081900
  NADP + Phosphate + L-Aspartate4-semialdehyde <=> NADPH + H+ + 4-Phospho-L-aspartate
Homoserine kinase (EC 2.7.1.39)
  genes: Sobic.004G357900
  ATP + L-Homoserine <=> ADP + H+ + O-Phospho-L-homoserine
Threonine synthase (EC 4.2.3.1)
  genes: Sobic.003G265400, Sobic.009G220000
  H2O + O-Phospho-L-homoserine => Phosphate + L-Threonine
Homoserine dehydrogenase (EC 1.1.1.3)
  genes: Sobic.002G155100
  NAD + L-Homoserine <=> NADH + H+ + L-Aspartate4-semialdehyde
  NADP + L-Homoserine <=> NADPH + H+ + L-Aspartate4-semialdehyde
4-hydroxy-tetrahydrodipicolinate synthase (EC 4.3.3.7)
  genes: Sobic.006G186600, Sobic.010G216300
  Pyruvate + L-Aspartate4-semialdehyde => 2 H2O + H+ + Dihydrodipicolinate
4-hydroxy-tetrahydrodipicolinate reductase (EC 1.17.1.8)
  genes: Sobic.001G438600, Sobic.001G531800, Sobic.007G171200
  NADP + tetrahydrodipicolinate <=> NADPH + H+ + Dihydrodipicolinate
  NAD + tetrahydrodipicolinate <=> NADH + H+ + Dihydrodipicolinate
Diaminopimelate epimerase (EC 5.1.1.7)
  genes: Sobic.008G133500, Sobic.008G133600
  LL-2,6-Diaminopimelate <=> meso-2,6-Diaminopimelate
Diaminopimelate decarboxylase (EC 4.1.1.20)
  genes: Sobic.008G038600
  H+ + meso-2,6-Diaminopimelate => CO2 + L-Lysine
L,L-diaminopimelate aminotransferase (EC 2.6.1.83)
  genes: Sobic.001G401700, Sobic.001G471100
  2-Oxoglutarate + LL-2,6-Diaminopimelate => H2O + L-Glutamate + H+ + tetrahydrodipicolinate

Class: Amino acids

MetaCyc pathways covered: L-threonine biosynthesis; L-homoserine biosynthesis; L-lysine biosynthesis VI